Pathway: Steroid hormone biosynthesis - Notechis scutatus (mainland tiger snake)
KEGG pathway nss00140
Organism: Notechis scutatus (mainland tiger snake) (Eukaryotes > Animals > Reptiles > Squamata)
Genes are placed on KEGG's reference pathway by orthology. The organism may not use every step.
Class: Metabolism > Lipid metabolism

## C19-Steroid hormone biosynthesis (androgen backdoor pathway), pregnenolone => androsterone => dihydrotestosterone (module M00977, complete in this genome)
(1) Pregnenolone => 17alpha-Hydroxypregnenolone. Pregnenolone + [Reduced NADPH---hemoprotein reductase] + Oxygen <=> 17alpha-Hydroxypregnenolone + [Oxidized NADPH---hemoprotein reductase] + H2O (R03783, EC 1.14.14.19). Catalysed by steroid 17alpha-monooxygenase / 17alpha-hydroxyprogesterone deacetylase: CYP17A1 (113410986).
(2) 17alpha-Hydroxypregnenolone <=> 17alpha-Hydroxyprogesterone. 17alpha-Hydroxypregnenolone + NAD+ <=> 17alpha-Hydroxyprogesterone + NADH + H+ (R03327, EC 1.1.1.145, 5.3.3.1). Catalysed by 3beta-hydroxy-Delta5-steroid dehydrogenase / steroid Delta-isomerase: 113417241.
(3) 17alpha-Hydroxyprogesterone => 5alpha-Pregnan-17alpha-ol-3,20-dione. 5alpha-Pregnan-17alpha-ol-3,20-dione + NADP+ <=> 17alpha-Hydroxyprogesterone + NADPH + H+ (R13215, EC 1.3.1.22). Catalysed by 3-oxo-5-alpha-steroid 4-dehydrogenase 1: SRD5A1 (113415229).
(4) 5alpha-Pregnan-17alpha-ol-3,20-dione => 5alpha-Pregnane-3alpha,17alpha-diol-20-one. 5alpha-Pregnan-17alpha-ol-3,20-dione + NADH + H+ <=> 5alpha-Pregnane-3alpha,17alpha-diol-20-one + NAD+ (R13216, EC 1.1.1.239). Catalysed by 17beta-estradiol 17-dehydrogenase / all-trans-retinol dehydrogenase (NAD+) / 3alpha(17beta)-hydroxysteroid dehydrogenase (NAD+): 113422732, 113422749.
(5) 5alpha-Pregnane-3alpha,17alpha-diol-20-one => Androsterone. 5alpha-Pregnane-3alpha,17alpha-diol-20-one + [Reduced NADPH---hemoprotein reductase] + Oxygen <=> Androsterone + Acetate + [Oxidized NADPH---hemoprotein reductase] + H2O (R13218, EC 1.14.14.32). Catalysed by steroid 17alpha-monooxygenase / 17alpha-hydroxyprogesterone deacetylase: CYP17A1.
(6) Androsterone => Androstan-3alpha,17beta-diol. Androstan-3alpha,17beta-diol + NAD+ <=> Androsterone + NADH + H+ (R13039, EC 1.1.1.-). Catalysed by hydroxysteroid 17beta dehydrogenase 11: 113415277, 113425685. Alternatively: Androsterone + NADPH + H+ <=> Androstan-3alpha,17beta-diol + NADP+ (R13219, EC 1.1.1.64). Catalysed by testosterone 17beta-dehydrogenase (NADP+): HSD17B3 (113414617).
(7) Androstan-3alpha,17beta-diol <=> Dihydrotestosterone. Androstan-3alpha,17beta-diol + NAD+ <=> Dihydrotestosterone + NADH + H+ (R04330, EC 1.1.1.239, 1.1.1.-). Catalysed by 17beta-estradiol 17-dehydrogenase / all-trans-retinol dehydrogenase (NAD+) / 3alpha(17beta)-hydroxysteroid dehydrogenase (NAD+): 113422732, 113422749; 11-cis-retinol dehydrogenase / 3alpha-hydroxysteroid dehydrogenase: RDH5 (113420730); retinol dehydrogenase / 3alpha-hydroxysteroid dehydrogenase: DHRS9 (113423586).

## Steroid hormone biosynthesis, cholesterol => pregnenolone => progesterone (module M00107, complete in this genome)
(1) Cholesterol => 20alpha-Hydroxycholesterol. Cholesterol + Oxygen + 2 H+ + 2 Reduced adrenal ferredoxin <=> 20alpha-Hydroxycholesterol + H2O + 2 Oxidized adrenal ferredoxin (R01454, EC 1.14.15.6). Catalysed by cholesterol monooxygenase (side-chain-cleaving): CYP11A1 (113423240).
(2) 20alpha-Hydroxycholesterol => 20alpha,22beta-Dihydroxycholesterol. 20alpha-Hydroxycholesterol + Oxygen + 2 Reduced adrenal ferredoxin + 2 H+ <=> 20alpha,22beta-Dihydroxycholesterol + H2O + 2 Oxidized adrenal ferredoxin (R04854, EC 1.14.15.6). Catalysed by cholesterol monooxygenase (side-chain-cleaving): CYP11A1.
(3) From the substrate of step 1: Cholesterol => 22(R)-Hydroxycholesterol. Cholesterol + Oxygen + 2 Reduced adrenal ferredoxin + 2 H+ <=> 22(R)-Hydroxycholesterol + H2O + 2 Oxidized adrenal ferredoxin (R02723, EC 1.14.15.6). Catalysed by cholesterol monooxygenase (side-chain-cleaving): CYP11A1.
(4) 22(R)-Hydroxycholesterol => 20alpha,22beta-Dihydroxycholesterol. 22(R)-Hydroxycholesterol + Oxygen + 2 Reduced adrenal ferredoxin + 2 H+ <=> 20alpha,22beta-Dihydroxycholesterol + H2O + 2 Oxidized adrenal ferredoxin (R04855, EC 1.14.15.6). Catalysed by cholesterol monooxygenase (side-chain-cleaving): CYP11A1.
(5) 20alpha,22beta-Dihydroxycholesterol => Pregnenolone. 20alpha,22beta-Dihydroxycholesterol + Oxygen + 2 Reduced adrenal ferredoxin + 2 H+ <=> 4-Methylpentanal + Pregnenolone + 2 H2O + 2 Oxidized adrenal ferredoxin (R03933, EC 1.14.15.6). Catalysed by cholesterol monooxygenase (side-chain-cleaving): CYP11A1.
(6) Pregnenolone <=> Progesterone. Pregnenolone + NAD+ <=> Progesterone + NADH + H+ (R02216, EC 1.1.1.145, 5.3.3.1). Catalysed by 3beta-hydroxy-Delta5-steroid dehydrogenase / steroid Delta-isomerase: 113417241.

## C19/C18-Steroid hormone biosynthesis, pregnenolone => androstenedione => estrone (module M00110, complete in this genome)
(1) Pregnenolone => 17alpha-Hydroxypregnenolone. Reaction R03783 (CYP17A1), as in step 1 of module M00977.
(2) 17alpha-Hydroxypregnenolone => Dehydroepiandrosterone. 17alpha-Hydroxypregnenolone + [Reduced NADPH---hemoprotein reductase] + Oxygen <=> Dehydroepiandrosterone + Acetate + [Oxidized NADPH---hemoprotein reductase] + H2O (R08517, EC 1.14.14.32). Catalysed by steroid 17alpha-monooxygenase / 17alpha-hydroxyprogesterone deacetylase: CYP17A1.
(3) Dehydroepiandrosterone => Androstenedione. Dehydroepiandrosterone + NAD+ <=> Androstenedione + NADH + H+ (R01837, EC 1.1.1.145, 5.3.3.1). Catalysed by 3beta-hydroxy-Delta5-steroid dehydrogenase / steroid Delta-isomerase: 113417241.
(4) Androstenedione => 19-Hydroxyandrost-4-ene-3,17-dione. Androstenedione + [Reduced NADPH---hemoprotein reductase] + Oxygen <=> 19-Hydroxyandrost-4-ene-3,17-dione + [Oxidized NADPH---hemoprotein reductase] + H2O (R01840, EC 1.14.14.14). Catalysed by aromatase: CYP19A1 (113418339).
(5) 19-Hydroxyandrost-4-ene-3,17-dione => 19-Oxoandrost-4-ene-3,17-dione. 19-Hydroxyandrost-4-ene-3,17-dione + [Reduced NADPH---hemoprotein reductase] + Oxygen <=> 19-Oxoandrost-4-ene-3,17-dione + [Oxidized NADPH---hemoprotein reductase] + 2 H2O (R04759, EC 1.14.14.14). Catalysed by aromatase: CYP19A1.
(6) 19-Oxoandrost-4-ene-3,17-dione => Estrone. 19-Oxoandrost-4-ene-3,17-dione + Oxygen + [Reduced NADPH---hemoprotein reductase] <=> Estrone + Formate + [Oxidized NADPH---hemoprotein reductase] + H2O (R02351, EC 1.14.14.14). Catalysed by aromatase: CYP19A1.

## C19-Steroid hormone biosynthesis, pregnenolone => testosterone => dihydrotestosterone (module M00976, complete in this genome)
(1) Pregnenolone => 17alpha-Hydroxypregnenolone. Reaction R03783 (CYP17A1), as in step 1 of module M00977.
(2) 17alpha-Hydroxypregnenolone => Dehydroepiandrosterone. Reaction R08517 (CYP17A1), as in step 2 of module M00110.
(3) Dehydroepiandrosterone => Androstenedione. Reaction R01837 (113417241), as in step 3 of module M00110.
(4) Androstenedione <=> Testosterone. Testosterone + NAD+ <=> Androstenedione + NADH + H+ (R01836, EC 1.1.1.239). Catalysed by 17beta-estradiol 17-dehydrogenase / 3alpha(17beta)-hydroxysteroid dehydrogenase (NAD+): HSD17B2 (113424570); 17beta-estradiol 17-dehydrogenase / all-trans-retinol dehydrogenase (NAD+) / 3alpha(17beta)-hydroxysteroid dehydrogenase (NAD+): 113422732, 113422749; 17beta-estradiol 17-dehydrogenase / 3alpha(17beta)-hydroxysteroid dehydrogenase (NAD+) / 3-oxoacyl-[acyl-carrier protein] reductase alpha subunit: HSD17B8 (113431000). Alternatively: Testosterone + NADP+ <=> Androstenedione + NADPH + H+ (R01838, EC 1.1.1.64). Catalysed by testosterone 17beta-dehydrogenase (NADP+): HSD17B3.
(5) Testosterone => Dihydrotestosterone. Dihydrotestosterone + NADP+ <=> Testosterone + NADPH + H+ (R02497, EC 1.3.1.22). Catalysed by 3-oxo-5-alpha-steroid 4-dehydrogenase 1: SRD5A1; 3-oxo-5-alpha-steroid 4-dehydrogenase 3 / polyprenol reductase: SRD5A3 (113417947).

## C21-Steroid hormone biosynthesis, progesterone => cortisol/cortisone (module M00109, partly present)
(1) Progesterone => 17alpha-Hydroxyprogesterone. Progesterone + [Reduced NADPH---hemoprotein reductase] + Oxygen <=> 17alpha-Hydroxyprogesterone + [Oxidized NADPH---hemoprotein reductase] + H2O (R02211, EC 1.14.14.19). Catalysed by steroid 17alpha-monooxygenase / 17alpha-hydroxyprogesterone deacetylase: CYP17A1.
(2) 17alpha-Hydroxyprogesterone => 11-Deoxycortisol. Reaction R03326. No gene is listed for this step.
(3) 11-Deoxycortisol => Cortisol. Reaction R02843. No gene is listed for this step.
(4) Cortisol => Cortisone. Cortisol + NAD+ <=> Cortisone + NADH + H+ (R02834, EC 1.1.1.-). Catalysed by corticosteroid 11-beta-dehydrogenase isozyme 2: HSD11B2 (113422991). Alternatively: Cortisol + NADP+ <=> Cortisone + NADPH + H+ (R02836, EC 1.1.1.146). Catalysed by corticosteroid 11-beta-dehydrogenase isozyme 1: HSD11B1 (113417016), 113426923.

## Further reactions
  21-Hydroxypregnenolone => 11-Deoxycorticosterone. 21-Hydroxypregnenolone + NAD+ <=> 11-Deoxycorticosterone + NADH + H+ (R04163, EC 1.1.1.145, 5.3.3.1). Catalysed by 3beta-hydroxy-Delta5-steroid dehydrogenase / steroid Delta-isomerase: 113417241.
  11-Deoxycorticosterone => 5alpha-Dihydrodeoxycorticosterone. 11-Deoxycorticosterone + NADPH + H+ <=> 5alpha-Dihydrodeoxycorticosterone + NADP+ (R08954, EC 1.3.1.22). Catalysed by 3-oxo-5-alpha-steroid 4-dehydrogenase 1: SRD5A1; 3-oxo-5-alpha-steroid 4-dehydrogenase 3 / polyprenol reductase: SRD5A3.
  Pregnenolone => 3beta-Hydroxypregn-5-en-20-one sulfate. Pregnenolone + Sulfate <=> 3beta-Hydroxypregn-5-en-20-one sulfate + H2O (R08942, EC 3.1.6.2). Catalysed by steryl-sulfatase: STS (113411689).
  Pregnenolone => 7alpha-Hydroxypregnenolone. Pregnenolone + NADPH + H+ + Oxygen <=> 7alpha-Hydroxypregnenolone + NADP+ + H2O (R08943, EC 1.14.14.29). Catalysed by 25/26-hydroxycholesterol 7alpha-hydroxylase: CYP7B1 (113429601).
  Pregnenolone => 3beta-Hydroxypregn-5-en-20-one sulfate. Pregnenolone + 3'-Phosphoadenylyl sulfate <=> 3beta-Hydroxypregn-5-en-20-one sulfate + Adenosine 3',5'-bisphosphate (R08978, EC 2.8.2.2). Catalysed by alcohol sulfotransferase: SULT2B1 (113421782), SULT2B1 (113430279).
  17alpha,21-Dihydroxypregnenolone => 11-Deoxycortisol. 11-Deoxycortisol + H+ + NADH <=> 17alpha,21-Dihydroxypregnenolone + NAD+ (R04849, EC 1.1.1.145, 5.3.3.1). Catalysed by 3beta-hydroxy-Delta5-steroid dehydrogenase / steroid Delta-isomerase: 113417241.
  11beta,17alpha,21-Trihydroxypregnenolone => Cortisol. Cortisol + H+ + NADH <=> 11beta,17alpha,21-Trihydroxypregnenolone + NAD+ (R02840, EC 1.1.1.145, 5.3.3.1). Catalysed by 3beta-hydroxy-Delta5-steroid dehydrogenase / steroid Delta-isomerase: 113417241.
  Cortisol => Dihydrocortisol. Dihydrocortisol + NADP+ <=> Cortisol + NADPH + H+ (R02841, EC 1.3.1.3). Catalysed by 3-oxo-5-beta-steroid 4-dehydrogenase: AKR1D1 (113432831).
  11beta-Hydroxyandrost-4-ene-3,17-dione => Adrenosterone. 11beta-Hydroxyandrost-4-ene-3,17-dione + NADP+ <=> Adrenosterone + NADPH + H+ (R04758, EC 1.1.1.146). Catalysed by corticosteroid 11-beta-dehydrogenase isozyme 1: HSD11B1, 113426923.
  11beta-Hydroxyandrost-4-ene-3,17-dione => 11beta,17beta-Dihydroxy-4-androsten-3-one. 11beta,17beta-Dihydroxy-4-androsten-3-one + NAD+ <=> 11beta-Hydroxyandrost-4-ene-3,17-dione + NADH + H+ (R08945, EC 1.1.1.62). Catalysed by 17beta-estradiol 17-dehydrogenase / very-long-chain 3-oxoacyl-CoA reductase: HSD17B12 (113410225); 17beta-estradiol 17-dehydrogenase / 3alpha(17beta)-hydroxysteroid dehydrogenase (NAD+): HSD17B2; 17beta-estradiol 17-dehydrogenase / all-trans-retinol dehydrogenase (NAD+) / 3alpha(17beta)-hydroxysteroid dehydrogenase (NAD+): 113422732, 113422749; 17beta-estradiol 17-dehydrogenase / 3alpha(17beta)-hydroxysteroid dehydrogenase (NAD+) / 3-oxoacyl-[acyl-carrier protein] reductase alpha subunit: HSD17B8.
  11beta-Hydroxyandrost-4-ene-3,17-dione => 11beta,17beta-Dihydroxy-4-androsten-3-one. 11beta,17beta-Dihydroxy-4-androsten-3-one + NADP+ <=> 11beta-Hydroxyandrost-4-ene-3,17-dione + NADPH + H+ (R08980, EC 1.1.1.62). Catalysed by 17beta-estradiol 17-dehydrogenase / very-long-chain 3-oxoacyl-CoA reductase: HSD17B12; 17beta-estradiol 17-dehydrogenase / 3alpha(17beta)-hydroxysteroid dehydrogenase (NAD+): HSD17B2; 17beta-estradiol 17-dehydrogenase / all-trans-retinol dehydrogenase (NAD+) / 3alpha(17beta)-hydroxysteroid dehydrogenase (NAD+): 113422732, 113422749; 17beta-estradiol 17-dehydrogenase / 3alpha(17beta)-hydroxysteroid dehydrogenase (NAD+) / 3-oxoacyl-[acyl-carrier protein] reductase alpha subunit: HSD17B8.
  21-Deoxycortisol => 11beta-Hydroxyandrost-4-ene-3,17-dione. 21-Deoxycortisol + [Reduced NADPH---hemoprotein reductase] + Oxygen <=> 11beta-Hydroxyandrost-4-ene-3,17-dione + Acetate + [Oxidized NADPH---hemoprotein reductase] + H2O (R13460, EC 1.14.14.32). Catalysed by steroid 17alpha-monooxygenase / 17alpha-hydroxyprogesterone deacetylase: CYP17A1.
  17alpha-Hydroxyprogesterone => Androstenedione. 17alpha-Hydroxyprogesterone + [Reduced NADPH---hemoprotein reductase] + Oxygen <=> Androstenedione + Acetate + [Oxidized NADPH---hemoprotein reductase] + H2O (R08518, EC 1.14.14.32). Catalysed by steroid 17alpha-monooxygenase / 17alpha-hydroxyprogesterone deacetylase: CYP17A1.
  Androstenedione => 5beta-Androstane-3,17-dione. 5beta-Androstane-3,17-dione + NADP+ <=> H+ + NADPH + Androstenedione (R01835, EC 1.3.1.3). Catalysed by 3-oxo-5-beta-steroid 4-dehydrogenase: AKR1D1.
  Etiocholanolone => Etiocholan-3alpha-ol-17-one 3-glucuronide. Etiocholanolone + UDP-glucuronate <=> Etiocholan-3alpha-ol-17-one 3-glucuronide + UDP (R04352, EC 2.4.1.17). Catalysed by glucuronosyltransferase: UGT1A1 (113419552).
  Androstenedione => 5alpha-Androstane-3,17-dione. 5alpha-Androstane-3,17-dione + NADP+ <=> Androstenedione + NADPH + H+ (R10242, EC 1.3.1.22). Catalysed by 3-oxo-5-alpha-steroid 4-dehydrogenase 1: SRD5A1; 3-oxo-5-alpha-steroid 4-dehydrogenase 3 / polyprenol reductase: SRD5A3.
  5alpha-Androstane-3,17-dione => Androsterone. Androsterone + NAD+ <=> 5alpha-Androstane-3,17-dione + NADH + H+ (R02476, EC 1.1.1.239, 1.1.1.-). Catalysed by 17beta-estradiol 17-dehydrogenase / all-trans-retinol dehydrogenase (NAD+) / 3alpha(17beta)-hydroxysteroid dehydrogenase (NAD+): 113422732, 113422749; 11-cis-retinol dehydrogenase / 3alpha-hydroxysteroid dehydrogenase: RDH5; retinol dehydrogenase / 3alpha-hydroxysteroid dehydrogenase: DHRS9.
  Androsterone => Androsterone glucuronide. Androsterone + UDP-glucuronate <=> Androsterone glucuronide + UDP (R02478, EC 2.4.1.17). Catalysed by glucuronosyltransferase: UGT1A1.
  5alpha-Androstane-3,17-dione => Dihydrotestosterone. 5alpha-Androstane-3,17-dione + NADPH + H+ <=> Dihydrotestosterone + NADP+ (R13220, EC 1.1.1.64). Catalysed by testosterone 17beta-dehydrogenase (NADP+): HSD17B3.
  Cholesterol => Cholesterol sulfate. Cholesterol + Sulfate <=> Cholesterol sulfate + H2O (R08941, EC 3.1.6.2). Catalysed by steryl-sulfatase: STS.
  Cholesterol => Cholesterol sulfate. Cholesterol + 3'-Phosphoadenylyl sulfate <=> Cholesterol sulfate + Adenosine 3',5'-bisphosphate (R08977, EC 2.8.2.2). Catalysed by alcohol sulfotransferase: SULT2B1.
  20alpha-Hydroxycholesterol => 17alpha,20alpha-Dihydroxycholesterol. 20alpha-Hydroxycholesterol + [Reduced NADPH---hemoprotein reductase] + Oxygen <=> 17alpha,20alpha-Dihydroxycholesterol + [Oxidized NADPH---hemoprotein reductase] + H2O (R04853, EC 1.14.14.19). Catalysed by steroid 17alpha-monooxygenase / 17alpha-hydroxyprogesterone deacetylase: CYP17A1.
  17alpha,20alpha-Dihydroxycholesterol => 4-Methylpentanal + 17alpha-Hydroxypregnenolone. 17alpha,20alpha-Dihydroxycholesterol + 2 Oxygen + 4 H+ + 4 Reduced adrenal ferredoxin <=> 17alpha-Hydroxypregnenolone + 4-Methylpentanal + 3 H2O + 4 Oxidized adrenal ferredoxin (R04676, EC 1.14.15.6). Catalysed by cholesterol monooxygenase (side-chain-cleaving): CYP11A1.
  Progesterone => 5alpha-Pregnane-3,20-dione. 5alpha-Pregnane-3,20-dione + NADP+ <=> Progesterone + NADPH + H+ (R02208, EC 1.3.1.22). Catalysed by 3-oxo-5-alpha-steroid 4-dehydrogenase 1: SRD5A1; 3-oxo-5-alpha-steroid 4-dehydrogenase 3 / polyprenol reductase: SRD5A3.
  Allopregnanolone => 5alpha-Pregnane-3alpha,17alpha-diol-20-one. Allopregnanolone + [Reduced NADPH---hemoprotein reductase] + Oxygen <=> 5alpha-Pregnane-3alpha,17alpha-diol-20-one + [Oxidized NADPH---hemoprotein reductase] + H2O (R13213, EC 1.14.14.19). Catalysed by steroid 17alpha-monooxygenase / 17alpha-hydroxyprogesterone deacetylase: CYP17A1.
  5alpha-Pregnane-3,20-dione => 5alpha-Pregnan-17alpha-ol-3,20-dione. 5alpha-Pregnane-3,20-dione + [Reduced NADPH---hemoprotein reductase] + Oxygen <=> 5alpha-Pregnan-17alpha-ol-3,20-dione + [Oxidized NADPH---hemoprotein reductase] + H2O (R13212, EC 1.14.14.19). Catalysed by steroid 17alpha-monooxygenase / 17alpha-hydroxyprogesterone deacetylase: CYP17A1.
  Progesterone <=> 5beta-Pregnane-3,20-dione. 5beta-Pregnane-3,20-dione + Acceptor <=> Progesterone + Reduced acceptor (R02215, EC 1.3.99.6). Catalysed by 3-oxo-5-beta-steroid 4-dehydrogenase: AKR1D1.
  Corticosterone => 11-Dehydrocorticosterone. Corticosterone + NAD+ <=> 11-Dehydrocorticosterone + NADH + H+ (R03847, EC 1.1.1.-). Catalysed by corticosteroid 11-beta-dehydrogenase isozyme 2: HSD11B2.
  Corticosterone => 11-Dehydrocorticosterone. Corticosterone + NADP+ <=> 11-Dehydrocorticosterone + NADPH + H+ (R03848, EC 1.1.1.146). Catalysed by corticosteroid 11-beta-dehydrogenase isozyme 1: HSD11B1, 113426923.
  11beta-Hydroxyprogesterone => 21-Deoxycortisol. 21-Deoxycortisol + [Oxidized NADPH---hemoprotein reductase] + H2O <=> 11beta-Hydroxyprogesterone + [Reduced NADPH---hemoprotein reductase] + Oxygen (R04852, EC 1.14.14.19). Catalysed by steroid 17alpha-monooxygenase / 17alpha-hydroxyprogesterone deacetylase: CYP17A1.
  Progesterone => 5beta-Pregnane-3,20-dione. Progesterone + NADPH + H+ <=> 5beta-Pregnane-3,20-dione + NADP+ (R02219, EC 1.3.1.3). Catalysed by 3-oxo-5-beta-steroid 4-dehydrogenase: AKR1D1.
  Dehydroepiandrosterone => Dehydroepiandrosterone sulfate. 3'-Phosphoadenylyl sulfate + Dehydroepiandrosterone <=> Adenosine 3',5'-bisphosphate + Dehydroepiandrosterone sulfate (R03405, EC 2.8.2.2). Catalysed by alcohol sulfotransferase: SULT2B1.
  Dehydroepiandrosterone sulfate => Dehydroepiandrosterone. Dehydroepiandrosterone sulfate + H2O <=> Dehydroepiandrosterone + Sulfate (R03404, EC 3.1.6.2). Catalysed by steryl-sulfatase: STS.
  Androstenediol => Testosterone. Testosterone + H+ + NADH <=> Androstenediol + NAD+ (R02499, EC 1.1.1.145, 5.3.3.1). Catalysed by 3beta-hydroxy-Delta5-steroid dehydrogenase / steroid Delta-isomerase: 113417241.
  Testosterone => 5beta-Dihydrotestosterone. 5beta-Dihydrotestosterone + NADP+ <=> Testosterone + NADPH + H+ (R02498, EC 1.3.1.3). Catalysed by 3-oxo-5-beta-steroid 4-dehydrogenase: AKR1D1.
  Testosterone => 19-Hydroxytestosterone. Testosterone + [Reduced NADPH---hemoprotein reductase] + Oxygen <=> 19-Hydroxytestosterone + [Oxidized NADPH---hemoprotein reductase] + H2O (R02501, EC 1.14.14.14). Catalysed by aromatase: CYP19A1.
  19-Hydroxytestosterone => 19-Oxotestosterone. 19-Hydroxytestosterone + [Reduced NADPH---hemoprotein reductase] + Oxygen <=> 19-Oxotestosterone + [Oxidized NADPH---hemoprotein reductase] + 2 H2O (R04761, EC 1.14.14.14). Catalysed by aromatase: CYP19A1.
  19-Oxotestosterone => Estradiol-17beta. 19-Oxotestosterone + Oxygen + [Reduced NADPH---hemoprotein reductase] <=> Estradiol-17beta + Formate + [Oxidized NADPH---hemoprotein reductase] + H2O (R03087, EC 1.14.14.14). Catalysed by aromatase: CYP19A1.
  Estradiol-17beta <=> Estrone. Estradiol-17beta + NAD+ <=> Estrone + NADH + H+ (R02352, EC 1.1.1.62). Catalysed by 17beta-estradiol 17-dehydrogenase / very-long-chain 3-oxoacyl-CoA reductase: HSD17B12; 17beta-estradiol 17-dehydrogenase / 3alpha(17beta)-hydroxysteroid dehydrogenase (NAD+): HSD17B2; 17beta-estradiol 17-dehydrogenase / all-trans-retinol dehydrogenase (NAD+) / 3alpha(17beta)-hydroxysteroid dehydrogenase (NAD+): 113422732, 113422749; 17beta-estradiol 17-dehydrogenase / 3alpha(17beta)-hydroxysteroid dehydrogenase (NAD+) / 3-oxoacyl-[acyl-carrier protein] reductase alpha subunit: HSD17B8.
  2-Methoxyestrone => 2-Methoxyestrone 3-glucuronide. 2-Methoxyestrone + UDP-glucuronate <=> 2-Methoxyestrone 3-glucuronide + UDP (R04353, EC 2.4.1.17). Catalysed by glucuronosyltransferase: UGT1A1.
  Estrone => 16alpha-Hydroxyestrone. Estrone + H+ + Oxygen + NADPH <=> 16alpha-Hydroxyestrone + NADP+ + H2O (R02356, EC 1.14.14.1). Catalysed by cytochrome P450 family 3 subfamily A: 113426999, 113427000, 113430149.
  Estrone => Estrone glucuronide. Estrone + UDP-glucuronate <=> Estrone glucuronide + UDP (R02358, EC 2.4.1.17). Catalysed by glucuronosyltransferase: UGT1A1.
  Estradiol-17beta <=> Estrone. Estradiol-17beta + NADP+ <=> Estrone + NADPH + H+ (R02353, EC 1.1.1.62). Catalysed by 17beta-estradiol 17-dehydrogenase / very-long-chain 3-oxoacyl-CoA reductase: HSD17B12; 17beta-estradiol 17-dehydrogenase / 3alpha(17beta)-hydroxysteroid dehydrogenase (NAD+): HSD17B2; 17beta-estradiol 17-dehydrogenase / all-trans-retinol dehydrogenase (NAD+) / 3alpha(17beta)-hydroxysteroid dehydrogenase (NAD+): 113422732, 113422749; 17beta-estradiol 17-dehydrogenase / 3alpha(17beta)-hydroxysteroid dehydrogenase (NAD+) / 3-oxoacyl-[acyl-carrier protein] reductase alpha subunit: HSD17B8.
  Estradiol-17beta => 2-Hydroxyestradiol. Estradiol-17beta + H+ + Oxygen + NADH <=> 2-Hydroxyestradiol + NAD+ + H2O (R03088, EC 1.14.14.1). Catalysed by cytochrome P450 family 1 subfamily B1: CYP1B1 (113420648).
  2-Methoxy-17beta-estradiol => 2-Methoxy-estradiol-17beta 3-glucuronide. 2-Methoxy-17beta-estradiol + UDP-glucuronate <=> 2-Methoxy-estradiol-17beta 3-glucuronide + UDP (R04354, EC 2.4.1.17). Catalysed by glucuronosyltransferase: UGT1A1.
  Estriol <=> 16alpha-Hydroxyestrone. Estriol + NAD+ <=> 16alpha-Hydroxyestrone + NADH + H+ (R04681, EC 1.1.1.62). Catalysed by 17beta-estradiol 17-dehydrogenase / very-long-chain 3-oxoacyl-CoA reductase: HSD17B12; 17beta-estradiol 17-dehydrogenase / 3alpha(17beta)-hydroxysteroid dehydrogenase (NAD+): HSD17B2; 17beta-estradiol 17-dehydrogenase / all-trans-retinol dehydrogenase (NAD+) / 3alpha(17beta)-hydroxysteroid dehydrogenase (NAD+): 113422732, 113422749; 17beta-estradiol 17-dehydrogenase / 3alpha(17beta)-hydroxysteroid dehydrogenase (NAD+) / 3-oxoacyl-[acyl-carrier protein] reductase alpha subunit: HSD17B8.
  Estriol <=> 16alpha-Hydroxyestrone. Estriol + NADP+ <=> 16alpha-Hydroxyestrone + NADPH + H+ (R04682, EC 1.1.1.62). Catalysed by 17beta-estradiol 17-dehydrogenase / very-long-chain 3-oxoacyl-CoA reductase: HSD17B12; 17beta-estradiol 17-dehydrogenase / 3alpha(17beta)-hydroxysteroid dehydrogenase (NAD+): HSD17B2; 17beta-estradiol 17-dehydrogenase / all-trans-retinol dehydrogenase (NAD+) / 3alpha(17beta)-hydroxysteroid dehydrogenase (NAD+): 113422732, 113422749; 17beta-estradiol 17-dehydrogenase / 3alpha(17beta)-hydroxysteroid dehydrogenase (NAD+) / 3-oxoacyl-[acyl-carrier protein] reductase alpha subunit: HSD17B8.
  Estriol => 16-Glucuronide-estriol. UDP-glucuronate + Estriol <=> UDP + 16-Glucuronide-estriol (R04683, EC 2.4.1.17). Catalysed by glucuronosyltransferase: UGT1A1.
  Estradiol-17beta => 2-Hydroxyestradiol. Estradiol-17beta + H+ + Oxygen + NADPH <=> 2-Hydroxyestradiol + NADP+ + H2O (R03090, EC 1.14.14.1). Catalysed by cytochrome P450 family 1 subfamily B1: CYP1B1.
  Estradiol-17beta => Estradiol-17beta 3-glucuronide. Estradiol-17beta + UDP-glucuronate <=> Estradiol-17beta 3-glucuronide + UDP (R03091, EC 2.4.1.17). Catalysed by glucuronosyltransferase: UGT1A1.
  Testosterone => Testosterone glucuronide. Testosterone + UDP-glucuronate <=> Testosterone glucuronide + UDP (R02502, EC 2.4.1.17). Catalysed by glucuronosyltransferase: UGT1A1.
  Dehydroepiandrosterone <=> 16alpha-Hydroxydehydroepiandrosterone. Dehydroepiandrosterone + H+ + Oxygen + NADPH <=> 16alpha-Hydroxydehydroepiandrosterone + NADP+ + H2O (R03408, EC 1.14.14.1). Catalysed by cytochrome P450 family 2 subfamily C: 113414159, 113426274; cytochrome P450 family 3 subfamily A: 113426999, 113427000, 113430149.
  16alpha-Hydroxydehydroepiandrosterone => 16alpha-Hydroxyandrost-4-ene-3,17-dione. 16alpha-Hydroxyandrost-4-ene-3,17-dione + H+ + NADH <=> 16alpha-Hydroxydehydroepiandrosterone + NAD+ (R04678, EC 1.1.1.145, 5.3.3.1). Catalysed by 3beta-hydroxy-Delta5-steroid dehydrogenase / steroid Delta-isomerase: 113417241.
  Dehydroepiandrosterone => 7alpha-Hydroxydehydroepiandrosterone. Dehydroepiandrosterone + Oxygen + [Reduced NADPH---hemoprotein reductase] <=> 7alpha-Hydroxydehydroepiandrosterone + [Oxidized NADPH---hemoprotein reductase] + H2O (R08961, EC 1.14.14.23). Catalysed by cholesterol 7alpha-monooxygenase: CYP7A1 (113429873).
  Aldosterone => 11beta,21-Dihydroxy-3,20-oxo-5beta-pregnan-18-al. 11beta,21-Dihydroxy-3,20-oxo-5beta-pregnan-18-al + NADP+ <=> Aldosterone + NADPH + H+ (R03713, EC 1.3.1.3). Catalysed by 3-oxo-5-beta-steroid 4-dehydrogenase: AKR1D1.
  Cortisone => 17alpha,21-Dihydroxy-5beta-pregnane-3,11,20-trione. 17alpha,21-Dihydroxy-5beta-pregnane-3,11,20-trione + NADP+ <=> Cortisone + NADPH + H+ (R02893, EC 1.3.1.3). Catalysed by 3-oxo-5-beta-steroid 4-dehydrogenase: AKR1D1.
  Tetrahydrocorticosterone => 3alpha,21-Dihydroxy-5beta-pregnane-11,20-dione. Tetrahydrocorticosterone + NADP+ <=> 3alpha,21-Dihydroxy-5beta-pregnane-11,20-dione + NADPH + H+ (R04840, EC 1.1.1.146). Catalysed by corticosteroid 11-beta-dehydrogenase isozyme 1: HSD11B1, 113426923.

## Other genes on the map
  DHRS11 (113422043): dehydrogenase/reductase SDR family member 11 [K22970; EC 1.1.1.62, 1.1.1.270]

## Modules complete in this genome
  Steroid hormone biosynthesis, cholesterol => pregnenolone => progesterone (M00107)
  C19/C18-Steroid hormone biosynthesis, pregnenolone => androstenedione => estrone (M00110)
  C19-Steroid hormone biosynthesis (androgen backdoor pathway), pregnenolone => androsterone => dihydrotestosterone (M00977)
  C19-Steroid hormone biosynthesis, pregnenolone => testosterone => dihydrotestosterone (M00976)
